# Stk24
Organism: Rattus norvegicus (translated from human by orthology)
Evidence: text mining, prediction, high-throughput screens or automatic expansion of pathway diagrams; not curated as such by hand
Identifier: B0LT89
Protein name: Serine/threonine-protein kinase 24

Text-mined or predicted regulation:
1. Transcription factors without a cited paper, each regulates transcription of Stk24: A0A0G2JXN7, A0A8I5ZW83, A0A8I6ADX8, A6HIJ2, A6JIQ4, A6K4S7, A6KC47, Arid2, Atf2, Atf7, Batf, Bcl11a, Bcl6, Bhlhe40, Crem, Ebf1, Esr2, Fli1, Foxp1, Gata6, Grhl2, Klf6, Lyl1, Maf, Max, Mef2a, Mef2c, Nfe2, Nfic, Nfkb2, Pax5, Pgr, Prox1, Rbpj, Rela, Relb, Runx3, Smad3, Stat5b, Tbp, Tcf12, Tcf3, Terf2, Yy1, Zc3h8 [ReMap, DoRothEA confidence D]; A0A8I5ZMQ8, E2f4, Egr1, Esr1, Ets1, Fos, Foxa1, Gata2, Gata3, Mitf, Prdm14, Runx1, Spi1, Tal1, Tfap2c [PAZAR, DoRothEA confidence D]; A6HTZ6, Nfkb1 [ARACNe-GTEx, ReMap, DoRothEA confidence C]; Hnf4a [HOCOMOCO, JASPAR, PAZAR, ReMap, DoRothEA confidence B]; Hnf4g [HOCOMOCO, JASPAR, ReMap, DoRothEA confidence C]
2. Phosphorylation at Thr182 by Stk24 [RLIMS-P; PMID 21985334]